Organism: Pandoraea captiosa. Proteins placed by automatic annotation (unreviewed entries).

Member: D-alanine--D-alanine ligase (EC 6.3.2.4). Genes: ddl (PCA31118_05290, A0A5E5ASK9)
  2 D-alanine + ATP = D-alanyl-D-alanine + ADP + phosphate + H(+) [RHEA:11224]
Member: UDP-N-acetylmuramate dehydrogenase (EC 1.3.1.98). Genes: murB (PCA31118_02170, A0A5E5A0M9)
  UDP-N-acetyl-alpha-D-muramate + NADP(+) = UDP-N-acetyl-3-O-(1-carboxyvinyl)-alpha-D-glucosamine + NADPH + H(+) [RHEA:12248]
Member: glutamate racemase (EC 5.1.1.3). Genes: murI (PCA31118_04902, A0A5E5AMP5)
  L-glutamate = D-glutamate [RHEA:12813]
Member: UDP-N-acetylmuramoyl-L-alanine--D-glutamate ligase (EC 6.3.2.9). Genes: murD (PCA31118_05294, A0A5E5ASG6)
  UDP-N-acetyl-alpha-D-muramoyl-L-alanine + D-glutamate + ATP = UDP-N-acetyl-alpha-D-muramoyl-L-alanyl-D-glutamate + ADP + phosphate + H(+) [RHEA:16429]
Member: UDP-N-acetylglucosamine 1-carboxyvinyltransferase (EC 2.5.1.7). Genes: murA (PCA31118_04258, A0A5E5AG94)
  phosphoenolpyruvate + UDP-N-acetyl-alpha-D-glucosamine = UDP-N-acetyl-3-O-(1-carboxyvinyl)-alpha-D-glucosamine + phosphate [RHEA:18681]
Member: UDP-N-acetylmuramate--L-alanine ligase (EC 6.3.2.8). Genes: murC (PCA31118_05291, A0A5E5AV53)
  UDP-N-acetyl-alpha-D-muramate + L-alanine + ATP = UDP-N-acetyl-alpha-D-muramoyl-L-alanine + ADP + phosphate + H(+) [RHEA:23372]
Member: UDP-N-acetylmuramoyl-L-alanyl-D-glutamate--2,6-diaminopimelate ligase (EC 6.3.2.13). Genes: murE (PCA31118_05297, A0A5E5AX65)
  UDP-N-acetyl-alpha-D-muramoyl-L-alanyl-D-glutamate + meso-2,6-diaminopimelate + ATP = UDP-N-acetyl-alpha-D-muramoyl-L-alanyl-gamma-D-glutamyl-meso-2,6-diaminopimelate + ADP + phosphate + H(+) [RHEA:23676]
Member: peptidoglycan glycosyltransferase (EC 2.4.99.28). Genes: mrcA_2 (PCA31118_00428, A0A5E4ZJG3), PCA31118_01116 (A0A5E4ZSD5), mrdB (PCA31118_01356, A0A5E4ZTV8), PCA31118_01945 (A0A5E4ZV12), mtgA (PCA31118_02651, A0A5E5A3C1), PCA31118_04224 (A0A5E5AHI4), ftsW (PCA31118_05293, A0A5E5AU86)
  [GlcNAc-(1->4)-Mur2Ac(oyl-L-Ala-gamma-D-Glu-L-Lys-D-Ala-D-Ala)](n)-di-trans,octa-cis-undecaprenyl diphosphate + beta-D-GlcNAc-(1->4)-Mur2Ac(oyl-L-Ala-gamma-D-Glu-L-Lys-D-Ala-D-Ala)-di-trans,octa-cis-undecaprenyl diphosphate = [GlcNAc-(1->4)-Mur2Ac(oyl-L-Ala-gamma-D-Glu-L-Lys-D-Ala-D-Ala)](n+1)-di-trans,octa-cis-undecaprenyl diphosphate + di-trans,octa-cis-undecaprenyl diphosphate + H(+) [RHEA:23708]
Member: UDP-N-acetylmuramoyl-tripeptide--D-alanyl-D-alanine ligase (EC 6.3.2.10). Genes: murF (PCA31118_05296, A0A5E5AUK6)
  D-alanyl-D-alanine + UDP-N-acetyl-alpha-D-muramoyl-L-alanyl-gamma-D-glutamyl-meso-2,6-diaminopimelate + ATP = UDP-N-acetyl-alpha-D-muramoyl-L-alanyl-gamma-D-glutamyl-meso-2,6-diaminopimeloyl-D-alanyl-D-alanine + ADP + phosphate + H(+) [RHEA:28374]
Member: phospho-N-acetylmuramoyl-pentapeptide-transferase (EC 2.7.8.13). Genes: mraY (PCA31118_05295, A0A5E5ATP7)
  UDP-N-acetyl-alpha-D-muramoyl-L-alanyl-gamma-D-glutamyl-meso-2,6-diaminopimeloyl-D-alanyl-D-alanine + di-trans,octa-cis-undecaprenyl phosphate = di-trans,octa-cis-undecaprenyl diphospho-N-acetyl-alpha-D-muramoyl-L-alanyl-D-glutamyl-meso-2,6-diaminopimeloyl-D-alanyl-D-alanine + UMP [RHEA:28386]
Member: undecaprenyldiphospho-muramoylpentapeptide beta-N-acetylglucosaminyltransferase (EC 2.4.1.227). Genes: murG (PCA31118_05292, A0A5E5AVN7)
  di-trans,octa-cis-undecaprenyl diphospho-N-acetyl-alpha-D-muramoyl-L-alanyl-D-glutamyl-meso-2,6-diaminopimeloyl-D-alanyl-D-alanine + UDP-N-acetyl-alpha-D-glucosamine = di-trans,octa-cis-undecaprenyl diphospho-[N-acetyl-alpha-D-glucosaminyl-(1->4)]-N-acetyl-alpha-D-muramoyl-L-alanyl-D-glutamyl-meso-2,6-diaminopimeloyl-D-alanyl-D-alanine + UDP + H(+) [RHEA:31227]
Other members. Genes: mrdA (PCA31118_01357, A0A5E4ZS40), dacC_1 (PCA31118_01623, A0A5E4ZVI3), murJ (PCA31118_02164, A0A5E4ZY23), ftsI (PCA31118_04342, A0A5E5AJX0), ftsI (PCA31118_05298, A0A5E5AWY1)

Pathway: peptidoglycan biosynthesis (cell wall biogenesis) in Pandoraea captiosa.
